Organism: Notothenia coriiceps. Proteins placed by automatic annotation (unreviewed entries).

Other members. Genes: acacb (A0A6I9MRZ6), acaca (A0A6I9ND47)

Pathway: malonyl-CoA biosynthesis (lipid metabolism) in Notothenia coriiceps.
